Organism: Jonesia denitrificans DSM 20603. Proteins placed by automatic annotation (unreviewed entries).

Sub-pathway: UMP from uracil
Step 1 of 1: uracil phosphoribosyltransferase (EC 2.4.2.9). Genes: upp (Jden_0356, C7QZL9)
  UMP + diphosphate = 5-phospho-alpha-D-ribose 1-diphosphate + uracil [RHEA:13017]

Pathway: UMP biosynthesis via salvage pathway (pyrimidine metabolism) in Jonesia denitrificans DSM 20603.
